EMBL GEMs Aquiflexum balticum DSM 16537: Glycerophospholipid metabolism
Organism: Aquiflexum balticum DSM 16537
97 reactions and 13 genes.
The model file names no subsystems; reactions are grouped by the subsystem or pathway that their identifiers have in BiGG, VMH, KEGG or MetaCyc, so a group may be only a fragment of its pathway.

- Glycerophosphoglycerol + H2O -> Glycerol + Glycerol 3-phosphate + H+ in the cytosol. Glycerophosphodiester phosphodiesterase (Glycerophosphoglycerol) (EC 3.1.4.46), encoded by WP_084118492.1 or WP_084120497.1.
- Dodecanoyl-ACP (n-C12:0ACP) + Glycerol 3-phosphate -> 1-dodecanoyl-sn-glycerol 3-phosphate + Acyl carrier protein in the cytosol. Glycerol-3-phosphate acyltransferase (C12:0) (EC 2.3.1.15), no gene assigned.
- 1-dodecanoyl-sn-glycerol 3-phosphate + Dodecanoyl-ACP (n-C12:0ACP) -> Acyl carrier protein + 1,2-didodecanoyl-sn-glycerol 3-phosphate in the cytosol. 1-tetradecanoyl-sn-glycerol 3-phosphate O-acyltransferase (n-C12:0) (EC 2.3.1.51), encoded by WP_084120447.1 or WP_084122756.1.
- CTP + H+ + 1,2-didodecanoyl-sn-glycerol 3-phosphate -> CDP-1,2-didodecanoylglycerol + Diphosphate in the cytosol. CDP-diacylglycerol synthetase (n-C12:0) (EC 2.7.7.41), encoded by WP_084119243.1 or WP_084119422.1.
- CDP-1,2-didodecanoylglycerol + Glycerol 3-phosphate -> CMP + H+ + Phosphatidylglycerophosphate (didodecanoyl, n-C12:0) in the cytosol. Phosphatidylglycerol synthase (n-C12:0) (EC 2.7.8.5), no gene assigned.
- H2O + Phosphatidylglycerophosphate (didodecanoyl, n-C12:0) -> Phosphatidylglycerol (didodecanoyl, n-C12:0) + Phosphate in the cytosol. Phosphatidylglycerol phosphate phosphatase (n-C14:0) (EC 3.1.3.27), no gene assigned.
- CDP-1,2-didodecanoylglycerol + L-Serine -> CMP + H+ + Phosphatidylserine (didodecanoyl, n-C12:0) in the cytosol. Phosphatidylserine syntase (n-C12:0) (EC 2.7.8.8), encoded by WP_084120634.1.
- H+ + Phosphatidylserine (didodecanoyl, n-C12:0) -> CO2 + Phosphatidylethanolamine (didodecanoyl, n-C12:0) in the cytosol. Phosphatidylserine decarboxylase (n-C12:0) (EC 4.1.1.65), encoded by WP_084119245.1.
- Glycerol 3-phosphate + Myristoyl-ACP (n-C14:0ACP) -> 1-tetradecanoyl-sn-glycerol 3-phosphate + Acyl carrier protein in the cytosol. Glycerol-3-phosphate acyltransferase (C14:0) (EC 2.3.1.15), no gene assigned.
- 1-tetradecanoyl-sn-glycerol 3-phosphate + Myristoyl-ACP (n-C14:0ACP) -> Acyl carrier protein + 1,2-ditetradecanoyl-sn-glycerol 3-phosphate in the cytosol. 1-tetradecanoyl-sn-glycerol 3-phosphate O-acyltransferase (n-C14:0) (EC 2.3.1.51), encoded by WP_084120447.1 or WP_084122756.1.
- CTP + H+ + 1,2-ditetradecanoyl-sn-glycerol 3-phosphate -> CDP-1,2-ditetradecanoylglycerol + Diphosphate in the cytosol. CDP-diacylglycerol synthetase (n-C14:0) (EC 2.7.7.41), encoded by WP_084119243.1 or WP_084119422.1.
- CDP-1,2-ditetradecanoylglycerol + Glycerol 3-phosphate -> CMP + H+ + Phosphatidylglycerophosphate (ditetradecanoyl, n-C14:0) in the cytosol. Phosphatidylglycerol synthase (n-C14:0), no gene assigned.
- H2O + Phosphatidylglycerophosphate (ditetradecanoyl, n-C14:0) -> Phosphatidylglycerol (ditetradecanoyl, n-C14:0) + Phosphate in the cytosol. Phosphatidylglycerol phosphate phosphatase (n-C14:0), no gene assigned.
- CDP-1,2-ditetradecanoylglycerol + L-Serine -> CMP + H+ + Phosphatidylserine (ditetradecanoyl, n-C14:0) in the cytosol. Phosphatidylserine syntase (n-C14:0), encoded by WP_084120634.1.
- H+ + Phosphatidylserine (ditetradecanoyl, n-C14:0) -> CO2 + Phosphatidylethanolamine (ditetradecanoyl, n-C14:0) in the cytosol. Phosphatidylserine decarboxylase (n-C14:0), encoded by WP_084119245.1.
- Glycerol 3-phosphate + Cis-tetradec-7-enoyl-[acyl-carrier protein] (n-C14:1) -> 1-tetradec-7-enoyl-sn-glycerol 3-phosphate + Acyl carrier protein in the cytosol. Glycerol-3-phosphate acyltransferase (C14:1) (EC 2.3.1.15), no gene assigned.
- 1-tetradec-7-enoyl-sn-glycerol 3-phosphate + Cis-tetradec-7-enoyl-[acyl-carrier protein] (n-C14:1) -> Acyl carrier protein + 1,2-ditetradec-7-enoyl-sn-glycerol 3-phosphate in the cytosol. 1-tetradec-7-enoyl-sn-glycerol 3-phosphate O-acyltransferase (n-C14:1) (EC 2.3.1.51), encoded by WP_084120447.1.
- CTP + H+ + 1,2-ditetradec-7-enoyl-sn-glycerol 3-phosphate -> CDP-1,2-ditetradec-7-enoylglycerol + Diphosphate in the cytosol. CDP-diacylglycerol synthetase (n-C14:1) (EC 2.7.7.41), encoded by WP_084119243.1.
- CDP-1,2-ditetradec-7-enoylglycerol + Glycerol 3-phosphate -> CMP + H+ + Phosphatidylglycerophosphate (ditetradec-7-enoyl, n-C14:1) in the cytosol. Phosphatidylglycerol synthase (n-C14:1), no gene assigned.
- H2O + Phosphatidylglycerophosphate (ditetradec-7-enoyl, n-C14:1) -> Phosphatidylglycerol (ditetradec-7-enoyl, n-C14:1) + Phosphate in the cytosol. Phosphatidylglycerol phosphate phosphatase (n-C14:1), no gene assigned.
- CDP-1,2-ditetradec-7-enoylglycerol + L-Serine -> CMP + H+ + Phosphatidylserine (ditetradec-7-enoyl, n-C14:1) in the cytosol. Phosphatidylserine syntase (n-C14:1), encoded by WP_084120634.1.
- H+ + Phosphatidylserine (ditetradec-7-enoyl, n-C14:1) -> CO2 + Phosphatidylethanolamine (ditetradec-7-enoyl, n-C14:1) in the cytosol. Phosphatidylserine decarboxylase (n-C14:1), encoded by WP_084119245.1.
- Glycerol 3-phosphate + Palmitoyl-ACP (n-C16:0ACP) -> 1-hexadecanoyl-sn-glycerol 3-phosphate + Acyl carrier protein in the cytosol. Glycerol-3-phosphate acyltransferase (C16:0) (EC 2.3.1.15), no gene assigned.
- 1-hexadecanoyl-sn-glycerol 3-phosphate + Palmitoyl-ACP (n-C16:0ACP) -> Acyl carrier protein + 1,2-dihexadecanoyl-sn-glycerol 3-phosphate in the cytosol. 1-hexadecanoyl-sn-glycerol 3-phosphate O-acyltransferase (n-C16:0) (EC 2.3.1.51), encoded by WP_084120447.1 or WP_084122756.1.
- CTP + H+ + 1,2-dihexadecanoyl-sn-glycerol 3-phosphate -> CDP-1,2-dihexadecanoylglycerol + Diphosphate in the cytosol. CDP-diacylglycerol synthetase (n-C16:0) (EC 2.7.7.41), encoded by WP_084119243.1 or WP_084119422.1.
- CDP-1,2-dihexadecanoylglycerol + Glycerol 3-phosphate -> CMP + H+ + Phosphatidylglycerophosphate (dihexadecanoyl, n-C16:0) in the cytosol. Phosphatidylglycerol synthase (n-C16:0) (EC 2.7.8.5), no gene assigned.
- H2O + Phosphatidylglycerophosphate (dihexadecanoyl, n-C16:0) -> Phosphatidylglycerol (dihexadecanoyl, n-C16:0) + Phosphate in the cytosol. Phosphatidylglycerol phosphate phosphatase (n-C16:0) (EC 3.1.3.27), no gene assigned.
- CDP-1,2-dihexadecanoylglycerol + L-Serine -> CMP + H+ + Phosphatidylserine (dihexadecanoyl, n-C16:0) in the cytosol. Phosphatidylserine syntase (n-C16:0) (EC 2.7.8.8), encoded by WP_084120634.1.
- H+ + Phosphatidylserine (dihexadecanoyl, n-C16:0) -> CO2 + Phosphatidylethanolamine (dihexadecanoyl, n-C16:0) in the cytosol. Phosphatidylserine decarboxylase (n-C16:0) (EC 4.1.1.65), encoded by WP_084119245.1.
- Glycerol 3-phosphate + Cis-hexadec-9-enoyl-[acyl-carrier protein] (n-C16:1) -> 1-hexadec-9-enoyl-sn-glycerol 3-phosphate + Acyl carrier protein in the cytosol. Glycerol-3-phosphate acyltransferase (C16:1) (EC 2.3.1.15), no gene assigned.
- 1-hexadec-9-enoyl-sn-glycerol 3-phosphate + Cis-hexadec-9-enoyl-[acyl-carrier protein] (n-C16:1) -> Acyl carrier protein + 1,2-dihexadec-9-enoyl-sn-glycerol 3-phosphate in the cytosol. 1-hexadec-7-enoyl-sn-glycerol 3-phosphate O-acyltransferase (n-C16:1) (EC 2.3.1.51), encoded by WP_084120447.1 or WP_084122756.1.
- CTP + H+ + 1,2-dihexadec-9-enoyl-sn-glycerol 3-phosphate -> CDP-1,2-dihexadec-9-enoylglycerol + Diphosphate in the cytosol. CDP-diacylglycerol synthetase (n-C16:1) (EC 2.7.7.41), encoded by WP_084119243.1 or WP_084119422.1.
- CDP-1,2-dihexadec-9-enoylglycerol + Glycerol 3-phosphate -> CMP + H+ + Phosphatidylglycerophosphate (dihexadec-9-enoyl, n-C16:1) in the cytosol. Phosphatidylglycerol synthase (n-C16:1) (EC 2.7.8.5), no gene assigned.
- H2O + Phosphatidylglycerophosphate (dihexadec-9-enoyl, n-C16:1) -> Phosphatidylglycerol (dihexadec-9-enoyl, n-C16:1) + Phosphate in the cytosol. Phosphatidylglycerol phosphate phosphatase (n-C16:1) (EC 3.1.3.27), no gene assigned.
- CDP-1,2-dihexadec-9-enoylglycerol + L-Serine -> CMP + H+ + Phosphatidylserine (dihexadec-9-enoyl, n-C16:1) in the cytosol. Phosphatidylserine syntase (n-C16:1) (EC 2.7.8.8), encoded by WP_084120634.1.
- H+ + Phosphatidylserine (dihexadec-9-enoyl, n-C16:1) -> CO2 + Phosphatidylethanolamine (dihexadec-9enoyl, n-C16:1) in the cytosol. Phosphatidylserine decarboxylase (n-C16:1) (EC 4.1.1.65), encoded by WP_084119245.1.
- Glycerol 3-phosphate + Octadecanoyl-ACP (n-C18:0ACP) -> 1-octadecanoyl-sn-glycerol 3-phosphate + Acyl carrier protein in the cytosol. Glycerol-3-phosphate acyltransferase (C18:0) (EC 2.3.1.15), no gene assigned.
- 1-octadecanoyl-sn-glycerol 3-phosphate + Octadecanoyl-ACP (n-C18:0ACP) -> Acyl carrier protein + 1,2-dioctadecanoyl-sn-glycerol 3-phosphate in the cytosol. 1-octadecanoyl-sn-glycerol 3-phosphate O-acyltransferase (n-C18:0) (EC 2.3.1.51), encoded by WP_084120447.1 or WP_084122756.1.
- CTP + H+ + 1,2-dioctadecanoyl-sn-glycerol 3-phosphate -> CDP-1,2-dioctadecanoylglycerol + Diphosphate in the cytosol. CDP-diacylglycerol synthetase (n-C18:0) (EC 2.7.7.41), encoded by WP_084119243.1 or WP_084119422.1.
- CDP-1,2-dioctadecanoylglycerol + Glycerol 3-phosphate -> CMP + H+ + Phosphatidylglycerophosphate (dioctadecanoyl, n-C18:0) in the cytosol. Phosphatidylglycerol synthase (n-C18:0) (EC 2.7.8.5), no gene assigned.
- H2O + Phosphatidylglycerophosphate (dioctadecanoyl, n-C18:0) -> Phosphatidylglycerol (dioctadecanoyl, n-C18:0) + Phosphate in the cytosol. Phosphatidylglycerol phosphate phosphatase (n-C18:0) (EC 3.1.3.27), no gene assigned.
- CDP-1,2-dioctadecanoylglycerol + L-Serine -> CMP + H+ + Phosphatidylserine (dioctadecanoyl, n-C18:0) in the cytosol. Phosphatidylserine syntase (n-C18:0) (EC 2.7.8.8), encoded by WP_084120634.1.
- H+ + Phosphatidylserine (dioctadecanoyl, n-C18:0) -> CO2 + Phosphatidylethanolamine (dioctadecanoyl, n-C18:0) in the cytosol. Phosphatidylserine decarboxylase (n-C18:0) (EC 4.1.1.65), encoded by WP_084119245.1.
- Glycerol 3-phosphate + Cis-octadec-11-enoyl-[acyl-carrier protein] (n-C18:1) -> 1-octadec-11-enoyl-sn-glycerol 3-phosphate + Acyl carrier protein in the cytosol. Glycerol-3-phosphate acyltransferase (C18:1) (EC 2.3.1.15), no gene assigned.
- 1-octadec-11-enoyl-sn-glycerol 3-phosphate + Cis-octadec-11-enoyl-[acyl-carrier protein] (n-C18:1) -> Acyl carrier protein + 1,2-dioctadec-11-enoyl-sn-glycerol 3-phosphate in the cytosol. 1-octadec-7-enoyl-sn-glycerol 3-phosphate O-acyltransferase (n-C18:1) (EC 2.3.1.51), encoded by WP_084120447.1 or WP_084122756.1.
- CTP + H+ + 1,2-dioctadec-11-enoyl-sn-glycerol 3-phosphate -> CDP-1,2-dioctadec-11-enoylglycerol + Diphosphate in the cytosol. CDP-diacylglycerol synthetase (n-C18:1) (EC 2.7.7.41), encoded by WP_084119243.1 or WP_084119422.1.
- CDP-1,2-dioctadec-11-enoylglycerol + Glycerol 3-phosphate -> CMP + H+ + Phosphatidylglycerophosphate (dioctadec-11-enoyl, n-C18:1) in the cytosol. Phosphatidylglycerol synthase (n-C18:1) (EC 2.7.8.5), no gene assigned.
- H2O + Phosphatidylglycerophosphate (dioctadec-11-enoyl, n-C18:1) -> Phosphatidylglycerol (dioctadec-11-enoyl, n-C18:1) + Phosphate in the cytosol. Phosphatidylglycerol phosphate phosphatase (n-C18:1) (EC 3.1.3.27), no gene assigned.
- CDP-1,2-dioctadec-11-enoylglycerol + L-Serine -> CMP + H+ + Phosphatidylserine (dioctadec-11-enoyl, n-C18:1) in the cytosol. Phosphatidylserine syntase (n-C18:1) (EC 2.7.8.8), encoded by WP_084120634.1.
- H+ + Phosphatidylserine (dioctadec-11-enoyl, n-C18:1) -> CO2 + Phosphatidylethanolamine (dioctadec-11-enoyl, n-C18:1) in the cytosol. Phosphatidylserine decarboxylase (n-C18:1) (EC 4.1.1.65), encoded by WP_084119245.1.
- Glycerol 3-phosphate + NAD+ <-> Dihydroxyacetone phosphate + H+ + NADH in the cytosol. Glycerol-3-phosphate dehydrogenase (NAD) (EC 1.1.1.94), encoded by WP_084120535.1 or WP_084121776.1 or WP_084123345.1.
- 2-Acyl-sn-glycero-3-phosphoethanolamine (n-C16:0) + H2O -> Sn-Glycero-3-phosphoethanolamine + H+ + Hexadecanoate (n-C16:0) in the cytosol. Lysophospholipase L2 (2-acylglycerophosphoethanolamine, n-C16:0) (EC 3.1.1.5), encoded by WP_084122819.1.
- Sn-Glycero-3-phosphoethanolamine + H2O -> Ethanolamine + Glycerol 3-phosphate + H+ in the cytosol. Glycerophosphodiester phosphodiesterase (Glycerophosphoethanolamine) (EC 3.1.4.46), encoded by WP_084118492.1 or WP_084120497.1.
- 2-Acyl-sn-glycero-3-phosphoethanolamine (n-C18:0) + H2O -> Sn-Glycero-3-phosphoethanolamine + H+ + Octadecanoate (n-C18:0) in the cytosol. Lysophospholipase L2 (2-acylglycerophosphoethanolamine, n-C18:0) (EC 3.1.1.5), encoded by WP_084122819.1.
- H2O + Phosphatidylglycerophosphate (dihexadecanoyl, n-C16:0) -> Phosphatidylglycerol (dihexadecanoyl, n-C16:0) + Phosphate in the periplasm. Phosphatidylglycerol phosphate phosphatase (periplasm, n-C16:0) (EC 3.1.3.27), no gene assigned.
- H2O + Phosphatidylglycerol (dihexadecanoyl, n-C16:0) -> 1-Acyl-sn-glycero-3-phosphoglycerol (n-C16:0) + H+ + Hexadecanoate (n-C16:0) in the periplasm. Phospholipase A2 (phosphatidylglycerol, n-C16:0) (periplasm), no gene assigned.
- 1-Acyl-sn-glycero-3-phosphoglycerol (n-C16:0) + H2O -> Glycerophosphoglycerol + H+ + Hexadecanoate (n-C16:0) in the periplasm. Lysophospholipase L1 (2-acylglycerophosphoglycerol, n-C16:0) (periplasm), encoded by WP_084119808.1.
- H2O + 1,2-didodecanoyl-sn-glycerol 3-phosphate -> 1-dodecanoyl-sn-glycerol 3-phosphate + Dodecanoate (n-C12:0) + H+ in the periplasm. Phospholipase A2 (phosphatidate, n-C12:0) (periplasm) (EC 3.1.1.4), no gene assigned.
- 1-dodecanoyl-sn-glycerol 3-phosphate + H2O -> Dodecanoate (n-C12:0) + Glycerol 3-phosphate + H+ in the periplasm. Lysophospholipase L1 (2-acylglycerophosphotidate, n-C12:0) (periplasm) (EC 3.1.1.5), encoded by WP_084119808.1.
- H2O + 1,2-ditetradecanoyl-sn-glycerol 3-phosphate -> 1-tetradecanoyl-sn-glycerol 3-phosphate + H+ + Tetradecanoate (n-C14:0) in the periplasm. Phospholipase A2 (phosphatidate, n-C14:0) (periplasm) (EC 3.1.1.4), no gene assigned.
- 1-tetradecanoyl-sn-glycerol 3-phosphate + H2O -> Glycerol 3-phosphate + H+ + Tetradecanoate (n-C14:0) in the periplasm. Lysophospholipase L1 (2-acylglycerophosphotidate, n-C14:0) (periplasm) (EC 3.1.1.5), encoded by WP_084119808.1.
- H2O + 1,2-ditetradec-7-enoyl-sn-glycerol 3-phosphate -> 1-tetradec-7-enoyl-sn-glycerol 3-phosphate + H+ + Tetradecenoate (n-C14:1) in the periplasm. Phospholipase A2 (phosphatidate, n-C14:1) (periplasm) (EC 3.1.1.4), no gene assigned.
- 1-tetradec-7-enoyl-sn-glycerol 3-phosphate + H2O -> Glycerol 3-phosphate + H+ + Tetradecenoate (n-C14:1) in the periplasm. Lysophospholipase L1 (2-acylglycerophosphotidate, n-C14:1) (periplasm) (EC 3.1.1.5), encoded by WP_084119808.1.
- H2O + 1,2-dihexadecanoyl-sn-glycerol 3-phosphate -> 1-hexadecanoyl-sn-glycerol 3-phosphate + H+ + Hexadecanoate (n-C16:0) in the periplasm. Phospholipase A2 (phosphatidate, n-C16:0) (periplasm) (EC 3.1.1.4), no gene assigned.
- 1-hexadecanoyl-sn-glycerol 3-phosphate + H2O -> Glycerol 3-phosphate + H+ + Hexadecanoate (n-C16:0) in the periplasm. Lysophospholipase L1 (2-acylglycerophosphotidate, n-C16:0) (periplasm) (EC 3.1.1.5), encoded by WP_084119808.1.
- H2O + 1,2-dihexadec-9-enoyl-sn-glycerol 3-phosphate -> 1-hexadec-9-enoyl-sn-glycerol 3-phosphate + H+ + Hexadecenoate (n-C16:1) in the periplasm. Phospholipase A2 (phosphatidate, n-C16:1) (periplasm), no gene assigned.
- 1-hexadec-9-enoyl-sn-glycerol 3-phosphate + H2O -> Glycerol 3-phosphate + H+ + Hexadecenoate (n-C16:1) in the periplasm. Lysophospholipase L1 (2-acylglycerophosphotidate, n-C16:1) (periplasm), encoded by WP_084119808.1.
- H2O + 1,2-dioctadecanoyl-sn-glycerol 3-phosphate -> 1-octadecanoyl-sn-glycerol 3-phosphate + H+ + Octadecanoate (n-C18:0) in the periplasm. Phospholipase A2 (phosphatidate, n-C18:0) (periplasm) (EC 3.1.1.4), no gene assigned.
- 1-octadecanoyl-sn-glycerol 3-phosphate + H2O -> Glycerol 3-phosphate + H+ + Octadecanoate (n-C18:0) in the periplasm. Lysophospholipase L1 (2-acylglycerophosphotidate, n-C18:0) (periplasm) (EC 3.1.1.5), encoded by WP_084119808.1.
- H2O + 1,2-dioctadec-11-enoyl-sn-glycerol 3-phosphate -> 1-octadec-11-enoyl-sn-glycerol 3-phosphate + H+ + Octadecenoate (n-C18:1) in the periplasm. Phospholipase A2 (phosphatidate, n-C18:1) (periplasm), no gene assigned.
- 1-octadec-11-enoyl-sn-glycerol 3-phosphate + H2O -> Glycerol 3-phosphate + H+ + Octadecenoate (n-C18:1) in the periplasm. Lysophospholipase L1 (2-acylglycerophosphotidate, n-C18:1) (periplasm), encoded by WP_084119808.1.
- H2O + Phosphatidylethanolamine (didodecanoyl, n-C12:0) -> 1-Acyl-sn-glycero-3-phosphoethanolamine (n-C12:0) + Dodecanoate (n-C12:0) + H+ in the periplasm. Phospholipase A2 (phosphatidylethanolamine, n-C12:0) (periplasm), no gene assigned.
- 1-Acyl-sn-glycero-3-phosphoethanolamine (n-C12:0) + H2O -> Dodecanoate (n-C12:0) + Sn-Glycero-3-phosphoethanolamine + H+ in the periplasm. Lysophospholipase L1 (2-acylglycerophosphoethanolamine, n-C12:0) (periplasm), encoded by WP_084119808.1.
- H2O + Phosphatidylethanolamine (ditetradecanoyl, n-C14:0) -> 1-Acyl-sn-glycero-3-phosphoethanolamine (n-C14:0) + H+ + Tetradecanoate (n-C14:0) in the periplasm. Phospholipase A2 (phosphatidylethanolamine, n-C14:0) (periplasm), no gene assigned.
- 1-Acyl-sn-glycero-3-phosphoethanolamine (n-C14:0) + H2O -> Sn-Glycero-3-phosphoethanolamine + H+ + Tetradecanoate (n-C14:0) in the periplasm. Lysophospholipase L1 (2-acylglycerophosphoethanolamine, n-C14:0) (periplasm), encoded by WP_084119808.1.
- H2O + Phosphatidylethanolamine (ditetradec-7-enoyl, n-C14:1) -> 1-Acyl-sn-glycero-3-phosphoethanolamine (n-C14:1) + H+ + Tetradecenoate (n-C14:1) in the periplasm. Phospholipase A2 (phosphatidylethanolamine, n-C14:1) (periplasm), no gene assigned.
- 1-Acyl-sn-glycero-3-phosphoethanolamine (n-C14:1) + H2O -> Sn-Glycero-3-phosphoethanolamine + H+ + Tetradecenoate (n-C14:1) in the periplasm. Lysophospholipase L1 (2-acylglycerophosphoethanolamine, n-C14:1) (periplasm), encoded by WP_084119808.1.
- H2O + Phosphatidylethanolamine (dihexadecanoyl, n-C16:0) -> 1-Acyl-sn-glycero-3-phosphoethanolamine (n-C16:0) + H+ + Hexadecanoate (n-C16:0) in the periplasm. Phospholipase A2 (phosphatidylethanolamine, n-C16:0) (periplasm), no gene assigned.
- 1-Acyl-sn-glycero-3-phosphoethanolamine (n-C16:0) + H2O -> Sn-Glycero-3-phosphoethanolamine + H+ + Hexadecanoate (n-C16:0) in the periplasm. Lysophospholipase L1 (2-acylglycerophosphoethanolamine, n-C16:0) (periplasm), encoded by WP_084119808.1.
- H2O + Phosphatidylethanolamine (dihexadec-9enoyl, n-C16:1) -> 1-Acyl-sn-glycero-3-phosphoethanolamine (n-C16:1) + H+ + Hexadecenoate (n-C16:1) in the periplasm. Phospholipase A2 (phosphatidylethanolamine, n-C16:1) (periplasm), no gene assigned.
- 1-Acyl-sn-glycero-3-phosphoethanolamine (n-C16:1) + H2O -> Sn-Glycero-3-phosphoethanolamine + H+ + Hexadecenoate (n-C16:1) in the periplasm. Lysophospholipase L1 (2-acylglycerophosphoethanolamine, n-C16:1) (periplasm), encoded by WP_084119808.1.
- H2O + Phosphatidylethanolamine (dioctadecanoyl, n-C18:0) -> 1-Acyl-sn-glycero-3-phosphoethanolamine (n-C18:0) + H+ + Octadecanoate (n-C18:0) in the periplasm. Phospholipase A2 (phosphatidylethanolamine, n-C18:0) (periplasm), no gene assigned.
- 1-Acyl-sn-glycero-3-phosphoethanolamine (n-C18:0) + H2O -> Sn-Glycero-3-phosphoethanolamine + H+ + Octadecanoate (n-C18:0) in the periplasm. Lysophospholipase L1 (2-acylglycerophosphoethanolamine, n-C18:0) (periplasm), encoded by WP_084119808.1.
- H2O + Phosphatidylethanolamine (dioctadec-11-enoyl, n-C18:1) -> 1-Acyl-sn-glycero-3-phosphoethanolamine (n-C18:1) + H+ + Octadecenoate (n-C18:1) in the periplasm. Phospholipase A2 (phosphatidylethanolamine, n-C18:1) (periplasm), no gene assigned.
- 1-Acyl-sn-glycero-3-phosphoethanolamine (n-C18:1) + H2O -> Sn-Glycero-3-phosphoethanolamine + H+ + Octadecenoate (n-C18:1) in the periplasm. Lysophospholipase L1 (2-acylglycerophosphoethanolamine, n-C18:1) (periplasm), encoded by WP_084119808.1.
- H2O + Phosphatidylglycerol (didodecanoyl, n-C12:0) -> 1-Acyl-sn-glycero-3-phosphoglycerol (n-C12:0) + Dodecanoate (n-C12:0) + H+ in the periplasm. Phospholipase A2 (phosphatidylglycerol, n-C12:0) (periplasm), no gene assigned.
- 1-Acyl-sn-glycero-3-phosphoglycerol (n-C12:0) + H2O -> Dodecanoate (n-C12:0) + Glycerophosphoglycerol + H+ in the periplasm. Lysophospholipase L1 (2-acylglycerophosphoglycerol, n-C12:0) (periplasm), encoded by WP_084119808.1.
- H2O + Phosphatidylglycerol (ditetradecanoyl, n-C14:0) -> 1-Acyl-sn-glycero-3-phosphoglycerol (n-C14:0) + H+ + Tetradecanoate (n-C14:0) in the periplasm. Phospholipase A2 (phosphatidylglycerol, n-C14:0) (periplasm), no gene assigned.
- 1-Acyl-sn-glycero-3-phosphoglycerol (n-C14:0) + H2O -> Glycerophosphoglycerol + H+ + Tetradecanoate (n-C14:0) in the periplasm. Lysophospholipase L1 (2-acylglycerophosphoglycerol, n-C14:0) (periplasm), encoded by WP_084119808.1.
- H2O + Phosphatidylglycerol (ditetradec-7-enoyl, n-C14:1) -> 1-Acyl-sn-glycero-3-phosphoglycerol (n-C14:1) + H+ + Tetradecenoate (n-C14:1) in the periplasm. Phospholipase A2 (phosphatidylglycerol, n-C14:1) (periplasm), no gene assigned.
- 1-Acyl-sn-glycero-3-phosphoglycerol (n-C14:1) + H2O -> Glycerophosphoglycerol + H+ + Tetradecenoate (n-C14:1) in the periplasm. Lysophospholipase L1 (2-acylglycerophosphoglycerol, n-C14:1) (periplasm), encoded by WP_084119808.1.
- H2O + Phosphatidylglycerol (dihexadec-9-enoyl, n-C16:1) -> 1-Acyl-sn-glycero-3-phosphoglycerol (n-C16:1) + H+ + Hexadecenoate (n-C16:1) in the periplasm. Phospholipase A2 (phosphatidylglycerol, n-C16:1) (periplasm), no gene assigned.
- 1-Acyl-sn-glycero-3-phosphoglycerol (n-C16:1) + H2O -> Glycerophosphoglycerol + H+ + Hexadecenoate (n-C16:1) in the periplasm. Lysophospholipase L1 (2-acylglycerophosphoglycerol, n-C16:1) (periplasm), encoded by WP_084119808.1.
- H2O + Phosphatidylglycerol (dioctadecanoyl, n-C18:0) -> 1-Acyl-sn-glycero-3-phosphoglycerol (n-C18:0) + H+ + Octadecanoate (n-C18:0) in the periplasm. Phospholipase A2 (phosphatidylglycerol, n-C18:0) (periplasm), no gene assigned.
- 1-Acyl-sn-glycero-3-phosphoglycerol (n-C18:0) + H2O -> Glycerophosphoglycerol + H+ + Octadecanoate (n-C18:0) in the periplasm. Lysophospholipase L1 (2-acylglycerophosphoglycerol, n-C18:0) (periplasm), encoded by WP_084119808.1.
- H2O + Phosphatidylglycerol (dioctadec-11-enoyl, n-C18:1) -> 1-Acyl-sn-glycero-3-phosphoglycerol (n-C18:1) + H+ + Octadecenoate (n-C18:1) in the periplasm. Phospholipase A2 (phosphatidylglycerol, n-C18:1) (periplasm), no gene assigned.
- 1-Acyl-sn-glycero-3-phosphoglycerol (n-C18:1) + H2O -> Glycerophosphoglycerol + H+ + Octadecenoate (n-C18:1) in the periplasm. Lysophospholipase L1 (2-acylglycerophosphoglycerol, n-C18:1) (periplasm), encoded by WP_084119808.1.

Genes: WP_084120447.1, WP_084122756.1, WP_084119243.1, WP_084119422.1, WP_084120535.1, WP_084121776.1, WP_084123345.1, WP_084118492.1, WP_084120497.1, WP_084119808.1, WP_084122819.1, WP_084119245.1, WP_084120634.1